L-methionine biosynthesis via de novo pathway in Idiomarina ramblicola

Class: Amino-acid biosynthesis. Proteins placed by automatic annotation (unreviewed entries).

Sub-pathway: L-homoserine from L-aspartate
Step 1 of 3: aspartate kinase (EC 2.7.2.4). Genes: CWI78_01405 (A0A432Z5F1)
  L-aspartate + ATP = 4-phospho-L-aspartate + ADP [RHEA:23776]
Step 1 of 3: aspartate kinase (EC 2.7.2.4); homoserine dehydrogenase (EC 1.1.1.3). Genes: CWI78_12270 (A0A432YSW7)
  L-aspartate + ATP = 4-phospho-L-aspartate + ADP [RHEA:23776]
  L-homoserine + NAD(+) = L-aspartate 4-semialdehyde + NADH + H(+) [RHEA:15757]
  L-homoserine + NADP(+) = L-aspartate 4-semialdehyde + NADPH + H(+) [RHEA:15761]
Step 2 of 3: aspartate-semialdehyde dehydrogenase (EC 1.2.1.11). Genes: asd (CWI78_10515, A0A432YVC5)
  L-aspartate 4-semialdehyde + phosphate + NADP(+) = 4-phospho-L-aspartate + NADPH + H(+) [RHEA:24284]
